Pathway: Fanconi anemia pathway - Pan troglodytes (chimpanzee)
KEGG pathway ptr03460
Organism: Pan troglodytes (chimpanzee) (Eukaryotes > Animals > Mammals > Primates)
Projected from a reference pathway through KEGG orthologs, so not all of it need apply to this organism.
Class: Genetic Information Processing > Replication and repair

The Fanconi anemia pathway is required for the efficient repair of damaged DNA, especially interstrand cross-links (ICLs). DNA ICL is directly recognized by FANCM and associated proteins, that recruit the FA core complex. The FA core complex monoubiquitinates FANCD2 and FANCI. The monoubiquitinated FANCD2/FANCI becomes an active form and interacts with a series of DNA repair proteins and facilitates downstream repair pathways. Fanconi anemia is caused by mutations in one of at least 13 FA genes and is characterized by congenital growth abnormalities, bone marrow failure and cancer predisposition.

[Interactions and regulation (reference wiring, genes placed by orthology)]
- The complex of ATRIP + ATR phosphorylates FANCM, FANCA, FANCG and FANCI.
- FANCM binds FAAP24 and CENPS/CENPX.
- FAAP24 binds TELO2.
- TELO2 activates ATR.
- ATR phosphorylates BRCA1.
- The complex of USP1 + WDR48 inhibits FANCL.
- The complex of FANCM + FANCG + FANCL + FAAP100 + FANCA + FANCB + UBE2T + CENPS/CENPX + FANCC + FAAP24 + HES1 + FANCE + FANCF ubiquitinates FANCI and FANCD2.
- FANCD2 activates BRCA2 and FAN1.
- BRCA2 activates RAD51.
- FAN1 activates the complex of MLH1 + PMS2/UPK3B/742579 [PMS2].
- The complex of BLM + RMI1 + RMI2 + TOP3B binds FANCM and RPA1 group (RPA1, RPA2, RPA3, RPA4).
- BRIP1 binds the complex of PALB2 + BRCA2.
- BRIP1 activates the complex of MLH1 + PMS2/UPK3B/742579 [PMS2].
- The complex of PALB2 + BRCA2 activates RAD51C.

[Genes]
- ATRIP (742205): ATR-interacting protein isoform X1 [K10905]
- ATR (460745): serine/threonine-protein kinase ATR isoform X1 [K06640; EC 2.7.11.1]
- FANCM (452885): Fanconi anemia group M protein isoform X2 [K10896]
- FAAP24 (455926): Fanconi anemia core complex-associated protein 24 isoform X2 [K10898]
- CENPS (100534602): centromere protein S [K11511]
- CENPX (454980): centromere protein X isoform X6 [K15360]
- TELO2 (453818): telomere length regulation protein TEL2 homolog isoform X1 [K11137]
- HES1 (460942): transcription factor HES-1 [K06054]
- FAAP100 (454959): Fanconi anemia core complex-associated protein 100 isoform X4 [K10993]
- FANCA (454393): Fanconi anemia group A protein isoform X1 [K10888]
- FANCB (737001): Fanconi anemia group B protein [K10889]
- FANCC (465257): Fanconi anemia group C protein isoform X1 [K10890]
- FANCE (747546): Fanconi anemia group E protein isoform X1 [K10892]
- FANCF (749534): Fanconi anemia group F protein [K10893]
- FANCG (465067): Fanconi anemia group G protein isoform X1 [K10894]
- FANCL (459251): E3 ubiquitin-protein ligase FANCL isoform X2 [K10606; EC 2.3.2.27]
- WDR48 (460277): WD repeat-containing protein 48 [K15361]
- USP1 (456901): ubiquitin carboxyl-terminal hydrolase 1 [K11832; EC 3.4.19.12]
- UBE2T (457628): ubiquitin-conjugating enzyme E2 T [K13960; EC 2.3.2.23]
- FANCI (453636): Fanconi anemia group I protein isoform X9 [K10895]
- FANCD2 (460163): Fanconi anemia group D2 protein isoform X3 [K10891]
- BRCA2 (452526): breast cancer type 2 susceptibility protein isoform X1 [K08775]
- PALB2 (453988): partner and localizer of BRCA2 isoform X2 [K10897]
- RAD51C (455162): DNA repair protein RAD51 homolog 3 isoform X1 [K10870]
- RAD51 (453339): DNA repair protein RAD51 homolog 1 isoform X1 [K04482]
- BRCA1 (449497): breast cancer type 1 susceptibility protein homolog [K10605; EC 2.3.2.27]
- BRIP1 (454796): Fanconi anemia group J protein isoform X2 [K15362; EC 5.6.2.3]
- FAN1 (453282): fanconi-associated nuclease 1 isoform X1 [K15363; EC 3.1.21.-, 3.1.4.1]
- MLH1 (747104): DNA mismatch repair protein Mlh1 isoform X1 [K08734]
- PMS2 (463257): mismatch repair endonuclease PMS2 isoform X2 [K10858]
- UPK3B (100611882): DNA mismatch repair protein MutL isoform X1 [K10858]
- 742579: LOW QUALITY PROTEIN: mismatch repair endonuclease PMS2 [K10858]
- REV1 (742931): DNA repair protein REV1 isoform X1 [K03515; EC 2.7.7.-]
- REV3L (462942): DNA polymerase zeta catalytic subunit isoform X2 [K02350; EC 2.7.7.7]
- POLH (462720): DNA polymerase eta isoform X2 [K03509; EC 2.7.7.7]
- POLI (455429): DNA polymerase iota [K03510; EC 2.7.7.7]
- POLK (461803): DNA polymerase kappa isoform X3 [K03511; EC 2.7.7.7]
- POLN (739657): DNA polymerase nu isoform X1 [K16618; EC 2.7.7.7]
- RMI1 (472968): recQ-mediated genome instability protein 1 [K10990]
- RMI2 (738486): recQ-mediated genome instability protein 2 [K15365]
- TOP3B (458682): DNA topoisomerase 3-beta-1 isoform X1 [K03165; EC 5.6.2.1]
- BLM (453650): Bloom syndrome protein isoform X2 [K10901; EC 5.6.2.4]
- RPA1 (454414): replication protein A 70 kDa DNA-binding subunit isoform X2 [K07466]
- RPA2 (456680): LOW QUALITY PROTEIN: replication protein A 32 kDa subunit [K10739]
- RPA3 (472290): replication protein A 14 kDa subunit [K10740]
- RPA4 (736976): replication protein A 30 kDa subunit [K10741]
- MUS81 (466667): crossover junction endonuclease MUS81 [K08991; EC 3.1.22.-]
- EME1 (747125): crossover junction endonuclease EME1 isoform X1 [K10882; EC 3.1.22.-]
- EME2 (467868): probable crossover junction endonuclease EME2 isoform X3 [K10883]
- ERCC4 (453935): DNA repair endonuclease XPF [K10848; EC 3.1.-.-]
- ERCC1 (450179): DNA excision repair protein ERCC-1 [K10849]
- SLX1A (104002574): structure-specific endonuclease subunit SLX1 isoform X1 [K15078; EC 3.6.1.-]
- SLX4 (453866): structure-specific endonuclease subunit SLX4 isoform X1 [K10484]
